A KEGG organism pathway
Organism: Lysobacter soyae (Prokaryotes > Bacteria > other Gammaproteobacteria > Lysobacter)
Derived from the reference map by orthology, which does not show that the pathway is active here.
Only part of this genome's gene assignments is listed here.

Genes:
* rplA (H8L67_03330): large subunit ribosomal protein L1 [K02863]
* rplJ (H8L67_03335): large subunit ribosomal protein L10 [K02864]
* rplK (H8L67_03325): large subunit ribosomal protein L11 [K02867]
* rplN (H8L67_03470): large subunit ribosomal protein L14 [K02874]
* rplO (H8L67_03515): large subunit ribosomal protein L15 [K02876]
* rplP (H8L67_03455): large subunit ribosomal protein L16 [K02878]
* rplQ (H8L67_03545): large subunit ribosomal protein L17 [K02879]
* rplR (H8L67_03500): large subunit ribosomal protein L18 [K02881]
* rplB (H8L67_03435): large subunit ribosomal protein L2 [K02886]
* rplU (H8L67_07530): large subunit ribosomal protein L21 [K02888]
* rplV (H8L67_03445): large subunit ribosomal protein L22 [K02890]
* rplW (H8L67_03430): large subunit ribosomal protein L23 [K02892]
* rplX (H8L67_03475): large subunit ribosomal protein L24 [K02895]
* rpmA (H8L67_07525): large subunit ribosomal protein L27 [K02899]
* rpmB (H8L67_01495): large subunit ribosomal protein L28 [K02902]
* rpmC (H8L67_03460): large subunit ribosomal protein L29 [K02904]
* rplC (H8L67_03420): large subunit ribosomal protein L3 [K02906]
* rpmD (H8L67_03510): large subunit ribosomal protein L30 [K02907]
* rpmF (H8L67_06290): large subunit ribosomal protein L32 [K02911]
* rpmG (H8L67_01490): large subunit ribosomal protein L33 [K02913]
* rpmH (H8L67_00725): large subunit ribosomal protein L34 [K02914]
* rpmI (H8L67_03710): large subunit ribosomal protein L35 [K02916]
* ykgO (H8L67_04695): large subunit ribosomal protein L36 [K02919]
* rplE (H8L67_03480): large subunit ribosomal protein L5 [K02931]
* rplL (H8L67_03340): large subunit ribosomal protein L7/L12 [K02935]
* rplI (H8L67_05160): large subunit ribosomal protein L9 [K02939]
* rpsA (H8L67_04705): small subunit ribosomal protein S1 [K02945]
* rpsK (H8L67_03530): small subunit ribosomal protein S11 [K02948]
* rpsL (H8L67_03355): small subunit ribosomal protein S12 [K02950]
* rpsM (H8L67_03525): small subunit ribosomal protein S13 [K02952]
* rpsN (H8L67_03485): small subunit ribosomal protein S14 [K02954]
* rpsO (H8L67_05560): small subunit ribosomal protein S15 [K02956]
* rpsP (H8L67_07445): small subunit ribosomal protein S16 [K02959]
* rpsQ (H8L67_03465): small subunit ribosomal protein S17 [K02961]
* rpsR (H8L67_05155): small subunit ribosomal protein S18 [K02963]
* rpsS (H8L67_03440): small subunit ribosomal protein S19 [K02965]
* rpsB (H8L67_07745): small subunit ribosomal protein S2 [K02967]
* rpsT (H8L67_07515): small subunit ribosomal protein S20 [K02968]
* rpsU (H8L67_10260): small subunit ribosomal protein S21 [K02970]
* rpsC (H8L67_03450): small subunit ribosomal protein S3 [K02982]
* rpsD (H8L67_03535): small subunit ribosomal protein S4 [K02986]
* rpsE (H8L67_03505): small subunit ribosomal protein S5 [K02988]
* rpsF (H8L67_05150): small subunit ribosomal protein S6 [K02990]
* rpsG (H8L67_03360): small subunit ribosomal protein S7 [K02992]
* rpsH (H8L67_03490): small subunit ribosomal protein S8 [K02994]
* rpsI (H8L67_09220): small subunit ribosomal protein S9 [K02996]

The pathway described above: Ribosome - Lysobacter soyae
KEGG pathway lsy03010
Class: Genetic Information Processing > Translation
